Organism: Chitinimonas arctica. Proteins placed by automatic annotation (unreviewed entries).

Sub-pathway: IMP from 5-formamido-1-(5-phospho-D-ribosyl)imidazole-4-carboxamide
Step 1 of 1: IMP cyclohydrolase (EC 3.5.4.10); phosphoribosylaminoimidazolecarboxamide formyltransferase (EC 2.1.2.3). Genes: purH (FNU76_10955, A0A516SFC7)
  IMP + H2O = 5-formamido-1-(5-phospho-D-ribosyl)imidazole-4-carboxamide [RHEA:18445]
  (6R)-10-formyltetrahydrofolate + 5-amino-1-(5-phospho-beta-D-ribosyl)imidazole-4-carboxamide = 5-formamido-1-(5-phospho-D-ribosyl)imidazole-4-carboxamide + (6S)-5,6,7,8-tetrahydrofolate [RHEA:22192]

Sub-pathway: N(1)-(5-phospho-D-ribosyl)glycinamide from 5-phospho-alpha-D-ribose 1-diphosphate
Step 1 of 2: amidophosphoribosyltransferase (EC 2.4.2.14). Genes: purF (FNU76_02605, A0A516SB09)
  5-phospho-beta-D-ribosylamine + L-glutamate + diphosphate = 5-phospho-alpha-D-ribose 1-diphosphate + L-glutamine + H2O [RHEA:14905]
Step 2 of 2: phosphoribosylamine--glycine ligase (EC 6.3.4.13). Genes: purD (FNU76_10960, A0A516SFB9)
  5-phospho-beta-D-ribosylamine + glycine + ATP = N(1)-(5-phospho-beta-D-ribosyl)glycinamide + ADP + phosphate + H(+) [RHEA:17453]

Sub-pathway: N(2)-formyl-N(1)-(5-phospho-D-ribosyl)glycinamide from N(1)-(5-phospho-D-ribosyl)glycinamide (10-formyl THF route)
Step 1 of 1: phosphoribosylglycinamide formyltransferase 1 (EC 2.1.2.2). Genes: purN (FNU76_08895, A0A516SE84)
  N(1)-(5-phospho-beta-D-ribosyl)glycinamide + (6R)-10-formyltetrahydrofolate = N(2)-formyl-N(1)-(5-phospho-beta-D-ribosyl)glycinamide + (6S)-5,6,7,8-tetrahydrofolate + H(+) [RHEA:15053]

Sub-pathway: 5-amino-1-(5-phospho-D-ribosyl)imidazole from N(2)-formyl-N(1)-(5-phospho-D-ribosyl)glycinamide
Step 1 of 2: phosphoribosylformylglycinamidine synthase (EC 6.3.5.3). Genes: purL (FNU76_06480, A0A516SD04)
  N(2)-formyl-N(1)-(5-phospho-beta-D-ribosyl)glycinamide + L-glutamine + ATP + H2O = 2-formamido-N(1)-(5-O-phospho-beta-D-ribosyl)acetamidine + L-glutamate + ADP + phosphate + H(+) [RHEA:17129]
Step 2 of 2: phosphoribosylformylglycinamidine cyclo-ligase (EC 6.3.3.1). Genes: purM (FNU76_08890, A0A516SE98)
  2-formamido-N(1)-(5-O-phospho-beta-D-ribosyl)acetamidine + ATP = 5-amino-1-(5-phospho-beta-D-ribosyl)imidazole + ADP + phosphate + H(+) [RHEA:23032]

Sub-pathway: 5-amino-1-(5-phospho-D-ribosyl)imidazole-4-carboxylate from 5-amino-1-(5-phospho-D-ribosyl)imidazole (N5-CAIR route)
Step 1 of 2: 5-(carboxyamino)imidazole ribonucleotide synthase (EC 6.3.4.18). Genes: purK (FNU76_11555, A0A516SFK9)
  5-amino-1-(5-phospho-beta-D-ribosyl)imidazole + hydrogencarbonate + ATP = 5-carboxyamino-1-(5-phospho-D-ribosyl)imidazole + ADP + phosphate + 2 H(+) [RHEA:19317]
Step 2 of 2: 5-(carboxyamino)imidazole ribonucleotide mutase (EC 5.4.99.18). Genes: purE (FNU76_11550, A0A516SFK4)
  5-carboxyamino-1-(5-phospho-D-ribosyl)imidazole + H(+) = 5-amino-1-(5-phospho-D-ribosyl)imidazole-4-carboxylate [RHEA:13193]

Sub-pathway: 5-amino-1-(5-phospho-D-ribosyl)imidazole-4-carboxamide from 5-amino-1-(5-phospho-D-ribosyl)imidazole-4-carboxylate
Step 1 of 2: phosphoribosylaminoimidazolesuccinocarboxamide synthase (EC 6.3.2.6). Genes: purC (FNU76_11560, A0A516SFK2)
  5-amino-1-(5-phospho-D-ribosyl)imidazole-4-carboxylate + L-aspartate + ATP = (2S)-2-[5-amino-1-(5-phospho-beta-D-ribosyl)imidazole-4-carboxamido]succinate + ADP + phosphate + 2 H(+) [RHEA:22628]
Step 2 of 2: adenylosuccinate lyase (EC 4.3.2.2). Genes: purB (FNU76_07650, A0A516SDK7)
  (2S)-2-[5-amino-1-(5-phospho-beta-D-ribosyl)imidazole-4-carboxamido]succinate = 5-amino-1-(5-phospho-beta-D-ribosyl)imidazole-4-carboxamide + fumarate [RHEA:23920]
  N(6)-(1,2-dicarboxyethyl)-AMP = fumarate + AMP [RHEA:16853]

Sub-pathway: formate from 10-formyl-5,6,7,8-tetrahydrofolate
Step 1 of 1: formyltetrahydrofolate deformylase (EC 3.5.1.10). Genes: purU (FNU76_17345, A0A516SIJ2)
  (6R)-10-formyltetrahydrofolate + H2O = (6S)-5,6,7,8-tetrahydrofolate + formate + H(+) [RHEA:19833]

Not placed at a step:
Other members. Genes: purD (FNU76_05230, A0A516SCC5)

Pathway: IMP biosynthesis via de novo pathway (purine metabolism) in Chitinimonas arctica.
